# Mycobacterium marinum M

Carbohydrate-active enzymes of this genome, by CAZy family (locus or protein name [GenBank protein]).
Taxonomy ID: 216594
Lineage: cellular organisms; Bacteria; Bacillati; Actinomycetota; Actinomycetes; Mycobacteriales; Mycobacteriaceae; Mycobacterium; Mycobacterium ulcerans group; Mycobacterium marinum
Glycoside Hydrolases (GH) in 41 proteins; GlycosylTransferases (GT) in 49 proteins; Carbohydrate Esterases (CE) in 17 proteins; Carbohydrate-Binding Modules (CBM) in 10 proteins

GH3 (2): MMAR_0430 [ACC38897.1]; MMAR_0499 [ACC38963.1]
GH5 (1): MMAR_1554 [ACC40006.1]
GH6 (1): MMAR_0107 [ACC38578.1]
GH13 (5): MMAR_4071 [ACC42478.1]; MMAR_2378 (TreY) [ACC40827.1]; MMAR_0325 [ACC38792.1]; MMAR_2753 [ACC41195.1]; MMAR_3822 [ACC42232.1]
GH15 (1): MMAR_3721 [ACC42137.1]
GH16 (2): MMAR_0567 [ACC39031.1]; β-1,3-glucanase (MMAR_2902) [ACC41342.1]
GH18 (1): MMAR_2010 [ACC40460.1]
GH29 (1): MMAR_2846 [ACC41286.1]
GH38 (1): MMAR_0985 [ACC39441.1]
GH57 (1): MMAR_1682 [ACC40132.1]
GH64 (1): MMAR_2551 [ACC40998.1]
GH65 (2): MMAR_1143 [ACC39600.1]; MMAR_2257 [ACC40706.1]
GH65+CBM32 (1): MMAR_1908 [ACC40357.1]
GH76 (1): MMAR_0667 [ACC39128.1]
GH77 (1): MMAR_2663 (MalQ) [ACC41106.1]
GH92 (1): MMAR_0952 [ACC39409.1]
GH178 (1): MMAR_2923 [ACC41362.1]
GH183 (2): MMAR_2586 [ACC41032.1]; MMAR_5220 [ACC43625.1]
GHnc (10): MMAR_4211 [ACC42619.1]; MMAR_4463 [ACC42870.1]; MMAR_4479 (RpfB) [ACC42885.1]; MMAR_5461 [ACC43867.1]; MMAR_2772 [ACC41214.1]; MMAR_3776 (RpfE) [ACC42192.1]; MMAR_4665 (RpfA) [ACC43068.1]; MMAR_3963 [ACC42371.1]; MMAR_2953 [ACC41392.1]; MMAR_2917 [ACC41356.1]
GT1 (4): MMAR_1974 [ACC40424.1]; MMAR_0148 [ACC38618.1]; MMAR_1755 [ACC40204.1]; MMAR_2353 [ACC40802.1]
GT2 (14): MMAR_0885 [ACC39342.1]; MMAR_5372 (GlfT) [ACC43776.1]; MMAR_1024 [ACC39481.1]; MMAR_5093 (Ppm1_2) [ACC43497.1]; MMAR_1276 [ACC39734.1]; MMAR_2311 [ACC40760.1]; MMAR_2313 [ACC40762.1]; MMAR_2333 [ACC40782.1]; MMAR_2349 [ACC40798.1]; MMAR_2351 [ACC40800.1]; MMAR_3028 [ACC41465.1]; MMAR_5131 [ACC43535.1]; MMAR_5337 [ACC43741.1]; MMAR_5347 [ACC43751.1]
GT4 (10): MMAR_0474 [ACC38939.1]; MMAR_0903 (PimB) [ACC39360.1]; MMAR_1681 [ACC40131.1]; MMAR_3232 [ACC41658.1]; MMAR_0812 [ACC39272.1]; MMAR_2092 [ACC40542.1]; MMAR_2629 [ACC41075.1]; MMAR_2925 [ACC41364.1]; MMAR_4226 [ACC42634.1]; MMAR_4514 [ACC42920.1]
GT20 (1): MMAR_4978 (OtsA) [ACC43382.1]
GT26 (1): MMAR_4502 [ACC42908.1]
GT28 (1): MMAR_3193 (MurG) [ACC41619.1]
GT35 (2): MMAR_4070 (GlgP) [ACC42477.1]; MMAR_2568 [ACC41014.1]
GT39 (1): MMAR_4491 [ACC42897.1]
GT51 (2): MMAR_0069 [ACC38540.1]; MMAR_5171 [ACC43577.1]
GT53 (3): MMAR_5356 (EmbA) [ACC43760.1]; MMAR_5357 (EmbB) [ACC43761.1]; MMAR_5355 (EmbC) [ACC43759.1]
GT81 (1): MMAR_4230 [ACC42638.1]
GT83 (1): MMAR_2439 [ACC40889.1]
GT85 (1): MMAR_5354 [ACC43758.1]
GT87 (2): MMAR_4292 [ACC42698.1]; MMAR_3225 [ACC41651.1]
GT89 (1): MMAR_5369 [ACC43773.1]
GT119 (2): MMAR_3194 (FtsW) [ACC41620.1]; MMAR_0019 (RodA) [ACC38490.1]
GTnc+GT4 (1): MMAR_4505 [ACC42911.1]
CE1 (5): MMAR_5368 (FbpA) [ACC43772.1]; MMAR_0328 (FbpC) [ACC38795.1]; MMAR_2777 (FbpB) [ACC41219.1]; MMAR_4556 [ACC42962.1]; MMAR_5367 [ACC43771.1]
CE4 (2): MMAR_4371 [ACC42778.1]; MMAR_1211 [ACC39669.1]
CE5 (7): MMAR_1098 (Cut3) [ACC39554.1]; MMAR_1097 [ACC39553.1]; MMAR_2419 [ACC40869.1]; MMAR_2908 [ACC41348.1]; MMAR_2934 [ACC41373.1]; MMAR_3837 [ACC42247.1]; MMAR_5251 [ACC43656.1]
CE9 (1): N-acetylglucosamine-6-phosphate deacetylase (NagA; MMNagA; MMAR_1190) [ACC39648.1]
CE14 (2): MMAR_4283 (MshB) [ACC42691.1]; MMAR_4385 (McA) [ACC42792.1]
CBM2 (1): MMAR_2951 [ACC41390.1]
CBM2+CBM2 (1): MMAR_4802 [ACC43206.1]
CBM2+CBM2+GH18 (1): MMAR_4278 [ACC42687.1]
CBM13 (1): MMAR_3986 [ACC42394.1]
CBM48+GH13 (4): MMAR_2379 (TreX) [ACC40828.1]; MMAR_2377 (TreZ) [ACC40826.1]; MMAR_4072 (GlgB) [ACC42479.1]; MMAR_3515 [ACC41934.1]
CBM50 (1): MMAR_3773 [ACC42189.1]